A KEGG organism pathway
Organism: Tenuifilum thalassicum (Prokaryotes > Bacteria > Bacteroidota > Tenuifilum)
The steps and any description are KEGG's general ones. This genome's genes are matched to them by orthology.

Reaction sequence 1:
Step 1: Glycine + Lipoylprotein <=> [Protein]-S8-aminomethyldihydrolipoyllysine + CO2 (R03425, EC 1.4.4.2). Catalysed by glycine cleavage system P protein (glycine dehydrogenase): gcvP (FHG85_10405).
Step 2: [Protein]-S8-aminomethyldihydrolipoyllysine + Tetrahydrofolate <=> Dihydrolipoylprotein + 5,10-Methylenetetrahydrofolate + Ammonia (R04125, EC 2.1.2.10). Catalysed by glycine cleavage system T protein (aminomethyltransferase): gcvT (FHG85_09575).
Step 3: Dihydrolipoylprotein => Lipoylprotein. Dihydrolipoylprotein + NAD+ <=> Lipoylprotein + NADH + H+ (R03815, EC 1.8.1.4). Catalysed by dihydrolipoyl dehydrogenase: lpdA (FHG85_00320).
Step 4: From the substrate of step 2: Glycine + Tetrahydrofolate => Ammonia + 5,10-Methylenetetrahydrofolate. Glycine + Tetrahydrofolate + NAD+ <=> 5,10-Methylenetetrahydrofolate + Ammonia + CO2 + NADH + H+ (R01221, EC 1.4.1.27). Catalysed by glycine cleavage system P protein (glycine dehydrogenase): gcvP; dihydrolipoyl dehydrogenase: lpdA; glycine cleavage system T protein (aminomethyltransferase): gcvT; glycine cleavage system H protein: gcvH (FHG85_01920).

Reaction sequence 2 (genes listed for only part of it):
Step 1: L-Aspartate => 4-Phospho-L-aspartate. ATP + L-Aspartate <=> ADP + 4-Phospho-L-aspartate (R00480, EC 2.7.2.4). Catalysed by aspartate kinase: FHG85_02165, FHG85_04930.
Step 2: 4-Phospho-L-aspartate => L-Aspartate 4-semialdehyde. L-Aspartate 4-semialdehyde + Orthophosphate + NADP+ <=> 4-Phospho-L-aspartate + NADPH + H+ (R02291, EC 1.2.1.11). Catalysed by aspartate-semialdehyde dehydrogenase: FHG85_12625.
Step 3: L-Aspartate 4-semialdehyde <=> L-Homoserine. L-Homoserine + NAD+ <=> L-Aspartate 4-semialdehyde + NADH + H+ (R01773, EC 1.1.1.3). Catalysed by homoserine dehydrogenase: FHG85_01685. Alternatively: L-Homoserine + NADP+ <=> L-Aspartate 4-semialdehyde + NADPH + H+ (R01775, EC 1.1.1.3). Catalysed by homoserine dehydrogenase: FHG85_01685.
Step 4: L-Homoserine => O-Phospho-L-homoserine. Reaction R01771. No gene is listed for this step.
Step 5: O-Phospho-L-homoserine => L-Threonine. O-Phospho-L-homoserine + H2O <=> L-Threonine + Orthophosphate (R01466, EC 4.2.3.1). Catalysed by threonine synthase: thrC (FHG85_06340).

Reaction sequence 3 (genes listed for only part of it):
Step 1: 3-Phospho-D-glycerate <=> 3-Phosphonooxypyruvate. 3-Phospho-D-glycerate + NAD+ <=> 3-Phosphonooxypyruvate + NADH + H+ (R01513, EC 1.1.1.95). Catalysed by D-3-phosphoglycerate dehydrogenase / 2-oxoglutarate reductase: FHG85_09560.
Step 2: 3-Phosphonooxypyruvate <=> O-Phospho-L-serine. O-Phospho-L-serine + 2-Oxoglutarate <=> 3-Phosphonooxypyruvate + L-Glutamate (R04173, EC 2.6.1.52). Catalysed by phosphoserine aminotransferase: serC (FHG85_09565).
Step 3: O-Phospho-L-serine => L-Serine. Reaction R00582. No gene is listed for this step.

Further reactions:
* Glycine <=> L-Serine. 5,10-Methylenetetrahydrofolate + Glycine + H2O <=> Tetrahydrofolate + L-Serine (R00945, EC 2.1.2.1). Catalysed by glycine hydroxymethyltransferase: FHG85_03700.
* L-Serine => Pyruvate. L-Serine <=> Pyruvate + Ammonia (R00220, EC 4.3.1.17, 4.3.1.19). Catalysed by L-serine dehydratase: FHG85_00215; threonine dehydratase: FHG85_10705.
* L-Threonine <=> Glycine. L-Threonine <=> Glycine + Acetaldehyde (R00751, EC 4.1.2.48). Catalysed by threonine aldolase: FHG85_06185.
* Glycine <=> L-2-Amino-3-oxobutanoic acid. Acetyl-CoA + Glycine <=> CoA + L-2-Amino-3-oxobutanoic acid (R00371, EC 2.3.1.29). Catalysed by glycine C-acetyltransferase: kbl (FHG85_12245), FHG85_04575.
* Glycine <=> L-Allothreonine. L-Allothreonine <=> Glycine + Acetaldehyde (R06171, EC 4.1.2.48). Catalysed by threonine aldolase: FHG85_06185.
* L-Allothreonine => L-2-Amino-3-oxobutanoic acid. L-Allothreonine + NADP+ <=> L-2-Amino-3-oxobutanoic acid + NADPH + H+ (R10851, EC 1.1.1.381). Catalysed by 3-hydroxy acid dehydrogenase / malonic semialdehyde reductase: FHG85_04305.
* L-Threonine => 2-Oxobutanoate. L-Threonine <=> 2-Oxobutanoate + Ammonia (R00996, EC 4.3.1.19). Catalysed by threonine dehydratase: FHG85_10705.
* L-Serine => Phosphatidylserine. CDP-diacylglycerol + L-Serine <=> CMP + Phosphatidylserine (R01800, EC 2.7.8.8). Catalysed by CDP-diacylglycerol---serine O-phosphatidyltransferase: FHG85_12085.
* L-Serine => L-Tryptophan. L-Serine + Indoleglycerol phosphate <=> L-Tryptophan + D-Glyceraldehyde 3-phosphate + H2O (R02722, EC 4.2.1.20). Catalysed by tryptophan synthase alpha chain: FHG85_10070; tryptophan synthase beta chain: trpB (FHG85_10075), trpB (FHG85_07110).
* 2-Phospho-D-glycerate <=> 3-Phospho-D-glycerate (R01518, EC 5.4.2.12). Catalysed by 2,3-bisphosphoglycerate-independent phosphoglycerate mutase: FHG85_10505.

This pathway is Glycine, serine and threonine metabolism - Tenuifilum thalassicum.
KEGG pathway ttz00260
Class: Metabolism > Amino acid metabolism

Serine is derived from 3-phospho-D-glycerate, an intermediate of glycolysis, and glycine is derived from serine. Threonine is an essential amino acid, which animals cannot synthesize. In bacteria and plants, threonine is derived from aspartate.

Modules complete in this genome:
* Glycine cleavage system (M00621)
